Clusters of the STRING functional association network
Organism: Streptomyces nodosus

Mixed, incl. PspC domain, and Ribosomal RNA adenine dimethylase: AJE40352.1, AJE40353.1, AJE40354.1, AJE40355.1, AJE40357.1, AJE42090.1, AJE42091.1, AJE42092.1
Zinc finger, DksA/TraR C4-type, and MreB/Mbl protein: AJE44050.1, AJE44051.1, AJE44052.1, AJE44053.1, AJE44054.1
Mixed, incl. TerB-like, and Peptidase M4: AJE40603.1, AJE40604.1, AJE40606.1, AJE40607.1, AJE42786.1, AJE42787.1
Mixed, incl. Protein of unknown function DUF485, and Sodium/solute symporter: AJE42906.1, AJE42907.1, AJE42908.1, AJE42909.1, AJE42910.1
Mixed, incl. IrrE N-terminal-like domain, and Orc1-like, AAA ATPase domain: AJE38939.1, AJE38940.1, AJE38941.1, AJE43168.1, AJE43169.1, AJE43792.1, AJE44004.1
Peptidase S1C, and Glycerol kinase activity: AJE39459.1, AJE40358.1, AJE40888.1, AJE41363.1, AJE42368.1
Mixed, incl. Orc1-like, AAA ATPase domain, and Biosynthesis of various secondary metabolites - part 3: AJE38756.1, amphRVI, amphRIV, amphRIII, amphRII, amphRI, AJE39214.1, AJE39215.1, AJE39216.1, AJE39479.1, AJE40608.1, AJE40699.1, AJE40700.1, AJE40701.1, AJE40837.1, AJE40839.1, AJE41686.1, AJE41687.1, AJE42646.1, AJE43160.1, AJE44537.1, AJE43631.1, AJE44245.1, AJE44246.1, AJE44293.1, AJE44360.1, AJE44361.1
Mixed, incl. Orc1-like, AAA ATPase domain, and Biosynthesis of various secondary metabolites - part 3: amphRVI, amphRIV, amphRIII, amphRII, amphRI, AJE39214.1, AJE39215.1, AJE39216.1, AJE39479.1, AJE40699.1, AJE40700.1, AJE40701.1, AJE40837.1, AJE40839.1, AJE41686.1, AJE41687.1, AJE42646.1, AJE43160.1, AJE44537.1
Mixed, incl. Orc1-like, AAA ATPase domain, and Biosynthesis of various secondary metabolites - part 3: amphRVI, amphRIV, amphRIII, amphRII, amphRI, AJE39214.1, AJE39215.1, AJE39216.1, AJE41686.1, AJE41687.1, AJE42646.1, AJE44537.1
AAA ATPase domain: amphRVI, amphRIV, amphRIII, amphRII, amphRI
Mixed, incl. Cellulose/chitin-binding protein, N-terminal, and CAAX-box protein processing: AJE39479.1, AJE40699.1, AJE40700.1, AJE40701.1, AJE40837.1, AJE40839.1, AJE43160.1
Mixed, incl. Glycosyl hydrolase family 1, and SMI1 / KNR4 family: AJE38756.1, AJE40608.1, AJE43631.1, AJE44293.1, AJE44360.1, AJE44361.1
Mixed, incl. Tryptophan catabolic process, and Alpha/beta hydrolase fold-3: AJE39023.1, AJE41696.1, AJE41698.1, AJE41702.1, AJE41703.1, kynA, kynU, AJE41706.1, AJE41708.1, AJE41709.1, AJE41710.1
Mixed, incl. Tryptophan catabolic process, and Alpha/beta hydrolase fold-3: kynA, kynU, AJE41706.1, AJE41708.1, AJE41709.1, AJE41710.1
Mixed, incl. Formate metabolic process, and Negative regulation of cell division: AJE40514.1, AJE40595.1, AJE40596.1, AJE40597.1, AJE40598.1, AJE40599.1, AJE40600.1, AJE40601.1, AJE40921.1, hutI, AJE41021.1, AJE41022.1, hutU, AJE41025.1, AJE41026.1, AJE41027.1, AJE41028.1, AJE41140.1, AJE41320.1, hutH, AJE42813.1, AJE43093.1, AJE43775.1, AJE43776.1, AJE43777.1, AJE43778.1, AJE44183.1
Mixed, incl. Formate metabolic process, and Negative regulation of cell division: AJE40598.1, AJE40921.1, hutI, AJE41021.1, AJE41022.1, hutU, AJE41025.1, AJE41026.1, AJE41027.1, AJE41028.1, AJE41140.1, AJE41320.1, hutH, AJE42813.1, AJE43093.1, AJE43775.1, AJE43776.1, AJE43777.1, AJE43778.1, AJE44183.1
Mixed, incl. Negative regulation of cell division, and DNA condensation: AJE40598.1, AJE40921.1, AJE41028.1, AJE41140.1, AJE42813.1, AJE44183.1
Mixed, incl. SNF2, N-terminal, and Acetyltransferase complex: AJE39685.1, AJE39698.1, AJE39897.1, AJE40125.1, AJE40910.1, AJE41858.1, AJE42102.1, AJE42650.1, AJE43185.1, AJE43902.1
Mixed, incl. SNF2, N-terminal, and Ureohydrolase domain superfamily: AJE39685.1, AJE39698.1, AJE41858.1, AJE42650.1, AJE43185.1
Formate metabolic process, and Hydrolase activity, acting on carbon-nitrogen (but not peptide) bonds, in linear amidines: hutI, AJE41021.1, AJE41022.1, hutU, AJE41025.1, AJE41026.1, AJE41027.1, AJE41320.1, hutH, AJE43093.1
Mixed, incl. Hydrolase activity, acting on carbon-nitrogen (but not peptide) bonds, in linear amidines, and GTPase regulator activity: AJE41021.1, AJE41022.1, AJE41025.1, AJE41026.1, AJE41027.1
Formate metabolic process: hutI, hutU, AJE41320.1, hutH, AJE43093.1
Mixed, incl. S-adenosyl-L-methionine-dependent methyltransferase superfamily: AJE40595.1, AJE40596.1, AJE40597.1, AJE40599.1, AJE40600.1
Mixed, incl. Protein of unknown function DUF742, and Roadblock/LAMTOR2 domain: AJE39112.1, AJE39113.1, AJE39114.1, AJE39115.1, AJE39659.1, AJE39660.1, AJE39661.1, AJE39662.1, AJE39663.1, AJE39860.1, AJE39861.1, AJE39862.1, AJE39863.1, AJE41205.1, AJE41206.1, AJE41207.1, AJE41208.1, AJE41209.1, AJE42316.1, AJE42317.1, AJE42493.1, AJE42494.1, AJE42495.1, AJE42496.1, AJE42497.1, AJE42498.1, AJE42676.1, AJE42677.1, AJE42678.1, AJE42679.1, AJE42680.1, AJE42681.1, AJE42682.1, AJE43089.1, AJE43090.1, AJE43091.1, AJE43425.1, AJE43426.1, AJE43427.1, AJE43428.1, AJE43429.1, AJE43430.1, AJE43431.1, AJE43710.1, AJE43711.1, AJE43712.1, AJE43713.1, AJE43714.1, AJE43885.1, AJE44060.1, AJE44061.1
Mixed, incl. Protein of unknown function DUF742, and Roadblock/LAMTOR2 domain: AJE39112.1, AJE39113.1, AJE39114.1, AJE39115.1, AJE39659.1, AJE39660.1, AJE39661.1, AJE39662.1, AJE39663.1, AJE39860.1, AJE39861.1, AJE39862.1, AJE39863.1, AJE41205.1, AJE41206.1, AJE41207.1, AJE41208.1, AJE41209.1, AJE42316.1, AJE42317.1, AJE42493.1, AJE42494.1, AJE42495.1, AJE42496.1, AJE42497.1, AJE42498.1, AJE42676.1, AJE42677.1, AJE42678.1, AJE42679.1, AJE42680.1, AJE42681.1, AJE42682.1, AJE43089.1, AJE43090.1, AJE43091.1, AJE43710.1, AJE43711.1, AJE43712.1, AJE43713.1, AJE43714.1, AJE43885.1, AJE44060.1, AJE44061.1
Mixed, incl. Protein of unknown function DUF742, and Roadblock/LAMTOR2 domain: AJE39112.1, AJE39113.1, AJE39114.1, AJE39115.1, AJE39659.1, AJE39660.1, AJE39661.1, AJE39662.1, AJE39663.1, AJE39860.1, AJE39861.1, AJE39862.1, AJE39863.1, AJE41205.1, AJE41206.1, AJE41207.1, AJE41208.1, AJE41209.1, AJE42316.1, AJE42317.1, AJE42676.1, AJE42677.1, AJE42678.1, AJE42679.1, AJE42680.1, AJE42681.1, AJE42682.1, AJE43089.1, AJE43090.1, AJE43091.1, AJE43710.1, AJE43711.1, AJE43712.1, AJE43713.1, AJE43714.1, AJE43885.1, AJE44060.1, AJE44061.1
Mixed, incl. Protein of unknown function DUF742, and Roadblock/LAMTOR2 domain: AJE39659.1, AJE39660.1, AJE39661.1, AJE39662.1, AJE39663.1, AJE39860.1, AJE39861.1, AJE39862.1, AJE39863.1, AJE42316.1, AJE42317.1, AJE42676.1, AJE42677.1, AJE42678.1, AJE42679.1, AJE42680.1, AJE42681.1, AJE42682.1, AJE43089.1, AJE43090.1, AJE43091.1, AJE43710.1, AJE43711.1, AJE43712.1, AJE43713.1, AJE43714.1, AJE43885.1, AJE44060.1, AJE44061.1
Mixed, incl. Protein of unknown function DUF742, and Roadblock/LAMTOR2 domain: AJE39659.1, AJE39660.1, AJE39661.1, AJE39662.1, AJE39663.1, AJE39860.1, AJE39861.1, AJE39862.1, AJE39863.1, AJE42316.1, AJE42317.1, AJE42676.1, AJE42677.1, AJE42678.1, AJE42679.1, AJE42680.1, AJE42681.1, AJE42682.1, AJE43089.1, AJE43090.1, AJE43091.1, AJE43885.1, AJE44060.1, AJE44061.1
Protein of unknown function DUF742, and Roadblock/LAMTOR2 domain: AJE39860.1, AJE39861.1, AJE39862.1, AJE39863.1, AJE42316.1, AJE42317.1, AJE42676.1, AJE42677.1, AJE42678.1, AJE42679.1, AJE42680.1, AJE42681.1, AJE42682.1, AJE43089.1, AJE43090.1, AJE43091.1, AJE43885.1, AJE44060.1, AJE44061.1
Mixed, incl. Peptidase regulator activity, and Protein of unknown function DUF742: AJE42316.1, AJE42317.1, AJE42676.1, AJE42677.1, AJE42678.1, AJE42679.1, AJE42680.1, AJE42681.1, AJE42682.1, AJE43089.1, AJE43090.1, AJE43091.1
Mixed, incl. Peptidase regulator activity, and Histidine phosphotransfer kinase activity: AJE42676.1, AJE42677.1, AJE42678.1, AJE42679.1, AJE42680.1, AJE42681.1, AJE42682.1
Protein of unknown function DUF742, and Roadblock/LC7 domain: AJE42316.1, AJE42317.1, AJE43089.1, AJE43090.1, AJE43091.1
Mixed, incl. Nitrate/nitrite sensing protein, bacterial, and Glutathione metabolic process: AJE39659.1, AJE39660.1, AJE39661.1, AJE39662.1, AJE39663.1
Acetyltransferase complex, and SNF2, N-terminal: AJE39897.1, AJE40125.1, AJE40910.1, AJE42102.1, AJE43902.1
Mixed, incl. GTPase regulator activity, and GPN-loop GTPase: AJE43710.1, AJE43711.1, AJE43712.1, AJE43713.1, AJE43714.1
Mixed, incl. GTPase regulator activity, and GPN-loop GTPase: AJE41205.1, AJE41206.1, AJE41207.1, AJE41208.1, AJE41209.1
Mixed, incl. Nitrate and nitrite sensing, and Peptidase regulator activity: AJE42494.1, AJE42495.1, AJE42496.1, AJE42497.1, AJE42498.1
Mixed, incl. Histidine phosphotransfer kinase activity, and GTPase regulator activity: AJE43425.1, AJE43426.1, AJE43427.1, AJE43428.1, AJE43429.1
Mixed, incl. Domain of unknown function DUF5753, and S-adenosyl methyltransferase: AJE38684.1, AJE38685.1, AJE38686.1, AJE39083.1, AJE39234.1, AJE39235.1, AJE39236.1, AJE39484.1, AJE40061.1, AJE40080.1, AJE40081.1, AJE40133.1, AJE40192.1, AJE40193.1, AJE40194.1, AJE40511.1, AJE40512.1, AJE41249.1, AJE41250.1, AJE41421.1, AJE41423.1, AJE41570.1, AJE41791.1, AJE41793.1, AJE42005.1, AJE42006.1, AJE43094.1, AJE43095.1, AJE43105.1, AJE43286.1, AJE43391.1, AJE43727.1, AJE43780.1, AJE44162.1, AJE44163.1, AJE44164.1, AJE44503.1, AJE44504.1, AJE44505.1
Mixed, incl. S-adenosyl methyltransferase, and Regulation of secretion: AJE38684.1, AJE38685.1, AJE38686.1, AJE39083.1, AJE39234.1, AJE39235.1, AJE39236.1, AJE39484.1, AJE40061.1, AJE40133.1, AJE40192.1, AJE40193.1, AJE40194.1, AJE40511.1, AJE40512.1, AJE41249.1, AJE41250.1, AJE41570.1, AJE41791.1, AJE41793.1, AJE43094.1, AJE43095.1, AJE43105.1, AJE43286.1, AJE43391.1, AJE43727.1, AJE43780.1, AJE44162.1, AJE44163.1, AJE44164.1, AJE44503.1, AJE44504.1, AJE44505.1
